Organism: Acer truncatum
Source: MapMan bin assignment (PLAZA 5.0)

Genes assigned to this bin (1):
- Atru.chr10.849

MapMan bin: Enzyme classification > EC_1 oxidoreductases > EC_1.18 oxidoreductase acting on iron-sulfur protein as donor
Identifier: 50.1.17
Parent bin: Enzyme classification > EC_1 oxidoreductases
